A KEGG organism pathway
Organism: Tenacibaculum maritimum (Prokaryotes > Bacteria > Bacteroidota > Tenacibaculum)
Derived from the reference map by orthology, which does not show that the pathway is active here.

[Reactions]
L-Tyrosine => L-Tyrosyl-tRNA(Tyr). ATP + L-Tyrosine + tRNA(Tyr) <=> AMP + Diphosphate + L-Tyrosyl-tRNA(Tyr) (R02918, EC 6.1.1.1). Catalysed by tyrosyl-tRNA synthetase: tyrS (MARIT_3024).
L-Alanine => L-Alanyl-tRNA. ATP + L-Alanine + tRNA(Ala) <=> AMP + Diphosphate + L-Alanyl-tRNA (R03038, EC 6.1.1.7). Catalysed by alanyl-tRNA synthetase: alaS (MARIT_0454).
L-Arginine => L-Arginyl-tRNA(Arg). ATP + L-Arginine + tRNA(Arg) <=> AMP + Diphosphate + L-Arginyl-tRNA(Arg) (R03646, EC 6.1.1.19). Catalysed by arginyl-tRNA synthetase: argS (MARIT_2061).
L-Asparagine => L-Asparaginyl-tRNA(Asn). ATP + L-Asparagine + tRNA(Asn) <=> AMP + Diphosphate + L-Asparaginyl-tRNA(Asn) (R03648, EC 6.1.1.22). Catalysed by asparaginyl-tRNA synthetase: asnS (MARIT_0394).
L-Cysteine => L-Cysteinyl-tRNA(Cys). ATP + L-Cysteine + tRNA(Cys) <=> AMP + Diphosphate + L-Cysteinyl-tRNA(Cys) (R03650, EC 6.1.1.16). Catalysed by cysteinyl-tRNA synthetase: cysS (MARIT_1347).
L-Glutamine => Glutaminyl-tRNA. ATP + L-Glutamine + tRNA(Gln) <=> AMP + Diphosphate + Glutaminyl-tRNA (R03652, EC 6.1.1.18). Catalysed by glutaminyl-tRNA synthetase: glnS (MARIT_0205).
Glycine => Glycyl-tRNA(Gly). ATP + Glycine + tRNA(Gly) <=> AMP + Diphosphate + Glycyl-tRNA(Gly) (R03654, EC 6.1.1.14). Catalysed by glycyl-tRNA synthetase: glyQS (MARIT_0211).
L-Histidine => L-Histidyl-tRNA(His). ATP + L-Histidine + tRNA(His) <=> AMP + Diphosphate + L-Histidyl-tRNA(His) (R03655, EC 6.1.1.21). Catalysed by histidyl-tRNA synthetase: hisS (MARIT_2222).
L-Isoleucine => L-Isoleucyl-tRNA(Ile). ATP + L-Isoleucine + tRNA(Ile) <=> AMP + Diphosphate + L-Isoleucyl-tRNA(Ile) (R03656, EC 6.1.1.5). Catalysed by isoleucyl-tRNA synthetase: ileS (MARIT_0300).
L-Leucine => L-Leucyl-tRNA. ATP + L-Leucine + tRNA(Leu) <=> AMP + Diphosphate + L-Leucyl-tRNA (R03657, EC 6.1.1.4). Catalysed by leucyl-tRNA synthetase: leuS (MARIT_3033).
L-Lysine => L-Lysyl-tRNA. ATP + L-Lysine + tRNA(Lys) <=> AMP + Diphosphate + L-Lysyl-tRNA (R03658, EC 6.1.1.6). Catalysed by lysyl-tRNA synthetase, class II: lysS (MARIT_2585).
L-Methionine => L-Methionyl-tRNA. ATP + L-Methionine + tRNA(Met) <=> AMP + Diphosphate + L-Methionyl-tRNA (R03659, EC 6.1.1.10). Catalysed by methionyl-tRNA synthetase: metG (MARIT_2809).
L-Methionyl-tRNA + 10-Formyltetrahydrofolate <=> Tetrahydrofolate + N-Formylmethionyl-tRNA (R03940, EC 2.1.2.9). Catalysed by methionyl-tRNA formyltransferase: fmt (MARIT_1405).
L-Phenylalanine => L-Phenylalanyl-tRNA(Phe). ATP + L-Phenylalanine + tRNA(Phe) <=> AMP + Diphosphate + L-Phenylalanyl-tRNA(Phe) (R03660, EC 6.1.1.20). Catalysed by phenylalanyl-tRNA synthetase alpha chain: pheS (MARIT_0250); phenylalanyl-tRNA synthetase beta chain: pheT (MARIT_1542).
L-Proline => L-Prolyl-tRNA(Pro). ATP + L-Proline + tRNA(Pro) <=> AMP + Diphosphate + L-Prolyl-tRNA(Pro) (R03661, EC 6.1.1.15). Catalysed by prolyl-tRNA synthetase: proS (MARIT_0584).
L-Serine => L-Seryl-tRNA(Ser). ATP + L-Serine + tRNA(Ser) <=> AMP + Diphosphate + L-Seryl-tRNA(Ser) (R03662, EC 6.1.1.11). Catalysed by seryl-tRNA synthetase: serS (MARIT_0217).
L-Threonine => L-Threonyl-tRNA(Thr). ATP + L-Threonine + tRNA(Thr) <=> AMP + Diphosphate + L-Threonyl-tRNA(Thr) (R03663, EC 6.1.1.3). Catalysed by threonyl-tRNA synthetase: thrS (MARIT_2566).
L-Tryptophan => L-Tryptophanyl-tRNA(Trp). ATP + L-Tryptophan + tRNA(Trp) <=> AMP + Diphosphate + L-Tryptophanyl-tRNA(Trp) (R03664, EC 6.1.1.2). Catalysed by tryptophanyl-tRNA synthetase: trpS (MARIT_2978).
L-Valine => L-Valyl-tRNA(Val). ATP + L-Valine + tRNA(Val) <=> AMP + Diphosphate + L-Valyl-tRNA(Val) (R03665, EC 6.1.1.9). Catalysed by valyl-tRNA synthetase: valS (MARIT_1672).
L-Aspartate => L-Aspartyl-tRNA(Asp). tRNA(Asp) + L-Aspartate + ATP <=> L-Aspartyl-tRNA(Asp) + Diphosphate + AMP (R05577, EC 6.1.1.12). Catalysed by aspartyl-tRNA synthetase: aspS (MARIT_0256).
L-Glutamate => L-Glutamyl-tRNA(Glu). tRNA(Glu) + L-Glutamate + ATP <=> L-Glutamyl-tRNA(Glu) + Diphosphate + AMP (R05578, EC 6.1.1.17). Catalysed by glutamyl-tRNA synthetase: gltX (MARIT_0019).
L-Serine => L-Seryl-tRNA(Sec). ATP + L-Serine + tRNA(Sec) <=> AMP + Diphosphate + L-Seryl-tRNA(Sec) (R08218, EC 6.1.1.11). Catalysed by seryl-tRNA synthetase: serS.

[Other genes on the map]
MARIT_TRNA13: tRNA-Ala [K14218]
MARIT_TRNA3: tRNA-Ala [K14218]
MARIT_TRNA34: tRNA-Ala [K14218]
MARIT_TRNA43: tRNA-Ala [K14218]
MARIT_TRNA46: tRNA-Ala [K14218]
MARIT_TRNA8: tRNA-Ala [K14218]
MARIT_TRNA9: tRNA-Arg [K14219]
MARIT_TRNA41: tRNA-Arg [K14219]
MARIT_TRNA27: tRNA-Arg [K14219]
MARIT_TRNA30: tRNA-Asn [K14220]
MARIT_TRNA5: tRNA-Asn [K14220]
MARIT_TRNA28: tRNA-Asp [K14221]
MARIT_TRNA29: tRNA-Asp [K14221]
MARIT_TRNA4: tRNA-Cys [K14222]
MARIT_TRNA32: tRNA-Gln [K14223]
MARIT_TRNA10: tRNA-Glu [K14224]
MARIT_TRNA11: tRNA-Glu [K14224]
MARIT_TRNA26: tRNA-Gly [K14225]
MARIT_TRNA24: tRNA-Gly [K14225]
MARIT_TRNA16: tRNA-Gly [K14225]
MARIT_TRNA25: tRNA-Gly [K14225]
MARIT_TRNA55: tRNA-Gly [K14225]
MARIT_TRNA44: tRNA-His [K14226]
MARIT_TRNA12: tRNA-Ile [K14227]
MARIT_TRNA2: tRNA-Ile [K14227]
MARIT_TRNA33: tRNA-Ile [K14227]
MARIT_TRNA42: tRNA-Ile [K14227]
MARIT_TRNA45: tRNA-Ile [K14227]
MARIT_TRNA7: tRNA-Ile [K14227]
MARIT_TRNA31: tRNA-Leu [K14228]
MARIT_TRNA56: tRNA-Leu [K14228]
MARIT_TRNA57: tRNA-Leu [K14228]
MARIT_TRNA1: tRNA-Leu [K14228]
MARIT_TRNA20: tRNA-Leu [K14228]
MARIT_TRNA19: tRNA-Lys [K14229]
MARIT_TRNA21: tRNA-Lys [K14229]
MARIT_TRNA37: tRNA-Lys [K14229]
MARIT_TRNA48: tRNA-Met [K14230]
MARIT_TRNA54: tRNA-Met [K14230]
MARIT_TRNA47: tRNA-Met [K14230]
MARIT_TRNA6: tRNA-Met [K14230]
MARIT_TRNA52: tRNA-Phe [K14231]
MARIT_TRNA53: tRNA-Phe [K14231]
MARIT_TRNA40: tRNA-Pro [K14232]
MARIT_TRNA49: tRNA-Pro [K14232]
MARIT_TRNA50: tRNA-Pro [K14232]
MARIT_TRNA39: tRNA-Ser [K14233]
MARIT_TRNA23: tRNA-Ser [K14233]
MARIT_TRNA22: tRNA-Ser [K14233]
MARIT_TRNA17: tRNA-Thr [K14234]
MARIT_TRNA14: tRNA-Thr [K14234]
MARIT_TRNA51: tRNA-Thr [K14234]
MARIT_TRNA18: tRNA-Trp [K14235]
MARIT_TRNA38: tRNA-Tyr [K14236]
MARIT_TRNA15: tRNA-Tyr [K14236]
MARIT_TRNA35: tRNA-Val [K14237]
MARIT_TRNA36: tRNA-Val [K14237]

The pathway described above: Aminoacyl-tRNA biosynthesis - Tenacibaculum maritimum
KEGG pathway tmar00970
Class: Genetic Information Processing > Translation
